Vancomycin resistance - Dehalogenimonas formicexedens
KEGG pathway dfo01502
Organism: Dehalogenimonas formicexedens (Prokaryotes > Bacteria > Chloroflexota > Dehalogenimonas)
Genes are placed on KEGG's reference pathway by orthology. The organism may not use every step.
Class: Human Diseases > Drug resistance: antimicrobial

Vancomycin (VCM) is a glycopeptide antibiotic agent that inhibits the synthesis of peptidolgycan in the production of bacterial cell walls. It is active in most Gram-positive bacteria and acts by binding to the D-Ala-D-Ala C-terminus of pentapeptide, thus blocking the addition of subunits to the peptidoglycan backbone. The resistance to VCM was first described among enterococci in the late 1980s in Europe. Subsequently, vancomycin-resistant enteococci (VRE) have been observed in many countries. The genes encoding resistance are carried on plasmids that can tranfer themselves from cell to cell and on tranponsons that can jump from plamids to the chromosome. Up to now, at least six resistance operon types are characterized, namely VanA, VanB, VanC, VanD, VanE and VanG. The VanA and VanB operons are detected on plasmids or in the chromosome, whereas the rest are found in the chromosome. In addition, Streptomyces, which is non-pathogenic, non-glycopeptide-producing actinomycete, also shows high-level resistance to VCM. In Streptomyces, novel genes (vanK and vanJ) are characterized with no counterparts found in the resistance clusters of pathogenic bacteria. The expression of vancomycin resistance pathway is induced by the VanS-VanR two component system, and D-Ala-D-Lac or D-Ala-D-Ser dipsipeptides are formed in place of D-Ala-D-Ala dipeptide. Thus, VCM cannot bind to pentadepsipeptide[D-Lac] or pentadepsipeptide[D-Ser]. The D-Ala-D-Lac variation shows high levels of resistance to VCM, especially in VanA type, wheras the D-Ala-D-Ser variation shows low levels of resistance. The modified pepidoglycan can interact with cross-linking enzymes (PBPs), thus cell wall is successfully formed.

Genes:
- ddl (Dform_01068): D-alanine--D-alanine ligase [K01921; EC 6.3.2.4]
- ddl (Dform_01069): D-alanine--D-alanine ligase [K01921; EC 6.3.2.4]

Related pathways:
- Peptidoglycan biosynthesis
